Organism: Cytobacillus gottheilii 1839, genome GCF_018582665.1 (Bacilli); 21 of 21 orthologous groups of one pathway present.

- RpsA, Ribosomal protein S1 (COG0539): J1899_RS14250 (WP_066444112.1, 379 aa)
- RpsB, Ribosomal protein S2 (COG0052): J1899_RS09805 (WP_066446540.1, 233 aa)
- RpsC, Ribosomal protein S3 (COG0092): J1899_RS00750 (WP_066441563.1, 218 aa)
- RpsD, Ribosomal protein S4 or related protein (COG0522): J1899_RS17025 (WP_066442997.1, 200 aa)
- RpsE, Ribosomal protein S5 (COG0098): J1899_RS00805 (WP_066441535.1, 166 aa)
- RpsF, Ribosomal protein S6 (COG0360): J1899_RS22080 (WP_066441913.1, 95 aa)
- RpsG, Ribosomal protein S7 (COG0049): J1899_RS00700 (WP_066441590.1, 156 aa)
- RpsH, Ribosomal protein S8 (COG0096): J1899_RS00790 (WP_066441538.1, 132 aa)
- RpsI, Ribosomal protein S9 (COG0103): J1899_RS00890 (WP_066441499.1, 130 aa)
- RpsJ, Ribosomal protein S10 (COG0051): J1899_RS00715 (WP_009791329.1, 102 aa)
- RpsK, Ribosomal protein S11 (COG0100): J1899_RS00850 (WP_066441517.1, 129 aa)
- RpsL, Ribosomal protein S12 (COG0048): J1899_RS00695 (WP_066441591.1, 140 aa)
- RpsM, Ribosomal protein S13 (COG0099): J1899_RS00845 (WP_066441520.1, 121 aa)
- RpsN, Ribosomal protein S14 (COG0199): J1899_RS19345 (WP_214476042.1, 89 aa)
- RpsO, Ribosomal protein S15P/S13E (COG0184): J1899_RS09915 (WP_066446488.1, 89 aa)
- RpsP, Ribosomal protein S16 (COG0228): J1899_RS09535 (WP_066446665.1, 90 aa)
- RpsQ, Ribosomal protein S17 (COG0186): J1899_RS00765 (WP_066441558.1, 87 aa)
- RpsR, Ribosomal protein S18 (COG0238): J1899_RS22070 (WP_066188608.1, 79 aa)
- RpsS, Ribosomal protein S19 (COG0185): J1899_RS00740 (WP_066441566.1, 92 aa)
- RpsT, Ribosomal protein S20 (COG0268): J1899_RS15485 (WP_066443438.1, 87 aa)
- RpsU, Ribosomal protein S21 (COG0828): J1899_RS15410 (WP_066201342.1, 57 aa)

Pathway or system: Ribosome 30S subunit.
